EMBL GEMs Marinilabilia salmonicolor JCM 21150: Transport
Organism: Marinilabilia salmonicolor JCM 21150
49 reactions and 38 genes.
The model file names no subsystems; reactions are grouped by the subsystem or pathway that their identifiers have in BiGG, VMH, KEGG or MetaCyc, so a group may be only a fragment of its pathway.

1. L arabinitol transport via passive diffusion
   L Arabinitol [extracellular space] <-> L Arabinitol [cytosol]

2. Adenosine transport in via proton symport
   Adenosine [extracellular space] + H+ [extracellular space] -> Adenosine [cytosol] + H+ [cytosol]
   Genes: WP_010661956.1

3. L-arabinose transport via proton symport
   L-Arabinose [extracellular space] + H+ [extracellular space] <-> L-Arabinose [cytosol] + H+ [cytosol]
   Genes: WP_010663832.1 or WP_010664589.1

4. Cadminum transport out via antiport
   Cadmium [cytosol] + H+ [extracellular space] + Potassium [extracellular space] -> H+ [cytosol] + Potassium [cytosol] + Cadmium [extracellular space]
   Genes: WP_010664799.1

5. Choline sulfate transport in via ABC system
   ATP [cytosol] + H2O [cytosol] + Choline sulfate [extracellular space] -> ADP [cytosol] + H+ [cytosol] + Phosphate [cytosol] + Choline sulfate [cytosol]

6. Citrate transport in via Ni complex
   Citrate [extracellular space] + H+ [extracellular space] + Nickel [extracellular space] -> Citrate [cytosol] + H+ [cytosol] + Nickel [cytosol]

7. Copper export via ATPase, EC 3.6.3.4
   ATP [cytosol] + Cu2+ [cytosol] + H2O [cytosol] -> ADP [cytosol] + H+ [cytosol] + Phosphate [cytosol] + Cu2+ [extracellular space]
   Genes: WP_010661851.1 or WP_010665180.1 or WP_010665183.1

8. Cys Gly transport in via symport
   Cys-Gly [extracellular space] + H+ [extracellular space] -> Cys-Gly [cytosol] + H+ [cytosol]

9. Cytidine transport in via proton symport
   Cytidine [extracellular space] + H+ [extracellular space] -> Cytidine [cytosol] + H+ [cytosol]
   Genes: WP_010661956.1

10. D-alanine transport via proton symport
   D-Alanine [extracellular space] + H+ [extracellular space] <-> D-Alanine [cytosol] + H+ [cytosol]
   Genes: WP_010664605.1

11. Dodecanoate transport via proton symport
   Dodecanoate (n-C12:0) [periplasm] + H+ [periplasm] -> Dodecanoate (n-C12:0) [cytosol] + H+ [cytosol]

12. D-serine transport via proton symport
   H+ [extracellular space] + D-Serine [extracellular space] <-> H+ [cytosol] + D-Serine [cytosol]
   Genes: WP_010664605.1

13. Iron (II) transport via ABC system
   ATP [cytosol] + H2O [cytosol] + Fe2+ [extracellular space] -> ADP [cytosol] + Fe2+ [cytosol] + H+ [cytosol] + Phosphate [cytosol]
   Genes: WP_010664189.1 or WP_029510662.1

14. Iron  III  dicitrate transport via ABC system
   ATP [cytosol] + H2O [cytosol] + 2 Citrate [extracellular space] + Fe3+ [extracellular space] -> ADP [cytosol] + 2 Citrate [cytosol] + Fe3+ [cytosol] + H+ [cytosol] + Phosphate [cytosol]
   Genes: WP_010662404.1

15. D galactose transport in via proton symport
   D-Galactose [extracellular space] + H+ [extracellular space] -> D-Galactose [cytosol] + H+ [cytosol]
   Genes: WP_010662903.1 or WP_010663832.1

16. Galactitol transport via PEP:Pyr PTS
   Phosphoenolpyruvate [cytosol] + Galactitol [extracellular space] -> Galactitol 1-phosphate [cytosol] + Pyruvate [cytosol]

17. D gluconate transport via proton symport
   H+ [extracellular space] + D Gluconate [extracellular space] -> H+ [cytosol] + D Gluconate [cytosol]
   Genes: WP_010662487.1

18. D-gluconate transport via proton symport, reversible
   D-Gluconate [extracellular space] + H+ [extracellular space] <-> D-Gluconate [cytosol] + H+ [cytosol]
   Genes: WP_010662487.1

19. Glucan transport via ATP transporter
   ATP [cytosol] + H2O [cytosol] + Beta-1,3/1,4-glucan (Barley, n=6, Glc beta1->3,4 Glc) [extracellular space] -> ADP [cytosol] + H+ [cytosol] + Phosphate [cytosol] + Beta-1,3/1,4-glucan (Barley, n=6, Glc beta1->3,4 Glc) [cytosol]

20. Glucan transport via ATP transporter
   ATP [cytosol] + H2O [cytosol] + Beta-1,3/1,4-glucan (Barley, n=4, Glc beta1->3,4 Glc) [extracellular space] -> ADP [cytosol] + H+ [cytosol] + Phosphate [cytosol] + Beta-1,3/1,4-glucan (Barley, n=4, Glc beta1->3,4 Glc) [cytosol]

21. L glutamate transport via proton symport  reversible
   L-Glutamate [extracellular space] + H+ [extracellular space] <-> L-Glutamate [cytosol] + H+ [cytosol]
   Genes: WP_010664037.1

22. Glycine betaine transport via ABC system
   ATP [cytosol] + H2O [cytosol] + Glycine betaine [extracellular space] -> ADP [cytosol] + Glycine betaine [cytosol] + H+ [cytosol] + Phosphate [cytosol]
   Genes: WP_010663345.1 and WP_010663346.1 and WP_010663347.1

23. Glycine betaine transport via proton symport, reversible
   Glycine betaine [extracellular space] + H+ [extracellular space] <-> Glycine betaine [cytosol] + H+ [cytosol]
   Genes: WP_010662448.1 or WP_010662656.1

24. Hexadecanoate transport via proton symport
   H+ [periplasm] + Hexadecanoate (n-C16:0) [periplasm] -> H+ [cytosol] + Hexadecanoate (n-C16:0) [cytosol]
   Genes: WP_010665343.1

25. L histidine reversible transport via proton symport
   H+ [extracellular space] + L-Histidine [extracellular space] <-> H+ [cytosol] + L-Histidine [cytosol]
   Genes: WP_010662734.1

26. Inositol transport in via proton symport
   H+ [extracellular space] + Myo-Inositol [extracellular space] <-> H+ [cytosol] + Myo-Inositol [cytosol]

27. Potassium transport via uniport (facilitated diffusion)
   Potassium [extracellular space] -> Potassium [cytosol]
   Genes: WP_010662588.1

28. Laminoribiose transport via ABC-transporter
   ATP [cytosol] + H2O [cytosol] + Laminaribiose [extracellular space] -> ADP [cytosol] + H+ [cytosol] + Phosphate [cytosol] + Laminaribiose [cytosol]

29. Malate HNa lactate antiporter
   L-Lactate [cytosol] + Sodium [cytosol] + 2 H+ [extracellular space] + L-Malate [extracellular space] -> 2 H+ [cytosol] + L-Malate [cytosol] + L-Lactate [extracellular space] + Sodium [extracellular space]
   Genes: WP_010664162.1

30. MALTHPabc
   ATP [cytosol] + H2O [cytosol] + Maltoheptaose [extracellular space] -> ADP [cytosol] + H+ [cytosol] + Maltoheptaose [cytosol] + Phosphate [cytosol]

31. Maltohexaose transport via ABC system
   ATP [cytosol] + H2O [cytosol] + Maltohexaose [extracellular space] -> ADP [cytosol] + H+ [cytosol] + Maltohexaose [cytosol] + Phosphate [cytosol]

32. Mannotetraose transport via ABC transporter
   ATP [cytosol] + H2O [cytosol] + Mannotetraose [extracellular space] -> ADP [cytosol] + H+ [cytosol] + Phosphate [cytosol] + Mannotetraose [cytosol]

33. Magnesium transport in/out via permease (no H+)
   Magnesium [extracellular space] -> Magnesium [cytosol]
   Genes: WP_010661951.1 or WP_010663659.1

34. Ammonia ireversible transport (periplasm)
   H+ [periplasm] + Ammonium [periplasm] -> H+ [cytosol] + Ammonium [cytosol]
   Genes: WP_010663412.1

35. O-antigen unit (O5) translocase
   H+ [periplasm] + Undecaprenyl diphosphate galactose-rhamnose-mannose-abequose-acetyl [cytosol] -> H+ [cytosol] + Undecaprenyl diphosphate galactose-rhamnose-mannose-abequose-acetyl [periplasm]

36. O-antigen unit (O5) translocase
   Undecaprenyl diphosphate galactose-rhamnose-mannose-abequose-acetyl [periplasm] -> Undecaprenyl diphosphate galactose-rhamnose-mannose-abequose-acetyl [extracellular space]

37. Phosphate transport in/out via three Na+ symporter
   3 Sodium [extracellular space] + Phosphate [extracellular space] -> 3 Sodium [cytosol] + Phosphate [cytosol]
   Genes: WP_010662218.1

38. Inorganic diphosphatase (sodium translocation)
   H2O [cytosol] + Sodium [cytosol] + Diphosphate [cytosol] -> H+ [cytosol] + 2 Phosphate [cytosol] + Sodium [extracellular space]
   Genes: WP_010662040.1

39. L-proline transport via ABC system
   ATP [cytosol] + H2O [cytosol] + L-Proline [extracellular space] -> ADP [cytosol] + H+ [cytosol] + Phosphate [cytosol] + L-Proline [cytosol]
   Genes: WP_010663345.1 and WP_010663346.1 and WP_010663347.1

40. Ferredoxin:NAD oxidoreductase ( 2 protons traslocation)
   3 H+ [cytosol] + NAD+ [cytosol] + Ferredoxin (reduced form 4:2) [cytosol] -> NADH [cytosol] + 2 H+ [extracellular space] + Ferredoxin (oxidized form 4:2) [cytosol]
   Genes: WP_010664617.1 and WP_010664618.1 and WP_010664619.1 and WP_010664620.1 and WP_010664621.1 and WP_010664622.1

41. Sulfate transport in via proton symport
   H+ [extracellular space] + Sulfate [extracellular space] -> H+ [cytosol] + Sulfate [cytosol]
   Genes: WP_010662620.1 or WP_010662765.1 or WP_010663760.1

42. Sulfur diffusion
   Sulfur [extracellular space] <-> Sulfur [cytosol]
   Genes: none (spontaneous)

43. Thymidine transport in via proton symport
   H+ [extracellular space] + Thymidine [extracellular space] -> H+ [cytosol] + Thymidine [cytosol]
   Genes: WP_010661956.1

44. Tetradecanoate transport via proton symport
   H+ [periplasm] + Tetradecanoate (n-C14:0) [periplasm] -> H+ [cytosol] + Tetradecanoate (n-C14:0) [cytosol]

45. Xylotriose ABC transport
   ATP [cytosol] + H2O [cytosol] + Xylotriose [extracellular space] -> ADP [cytosol] + H+ [cytosol] + Phosphate [cytosol] + Xylotriose [cytosol]

46. Oligo-xylan ABC transport
   ATP [cytosol] + H2O [cytosol] + Xylan (4 backbone units, 1 glcur side chain) [extracellular space] -> ADP [cytosol] + H+ [cytosol] + Phosphate [cytosol] + Xylan (4 backbone units, 1 glcur side chain) [cytosol]

47. Xylobiose ABC transport
   ATP [cytosol] + H2O [cytosol] + Xylobiose [extracellular space] -> ADP [cytosol] + H+ [cytosol] + Phosphate [cytosol] + Xylobiose [cytosol]

48. D-xylose transport in via proton symport
   H+ [extracellular space] + D-Xylose [extracellular space] -> H+ [cytosol] + D-Xylose [cytosol]
   Genes: WP_010663832.1 or WP_010664370.1

49. Zinc transport out via antiport
   Zinc [cytosol] + H+ [extracellular space] + Potassium [extracellular space] -> H+ [cytosol] + Potassium [cytosol] + Zinc [extracellular space]
   Genes: WP_010664799.1